Organism: Kribbella rubisoli. Proteins placed by automatic annotation (unreviewed entries).

Sub-pathway: 2-oxobutanoate from L-threonine
Step 1 of 1: threonine ammonia-lyase (EC 4.3.1.19). Genes: ilvA (EV645_4266, A0A4V2FXF3)
  L-threonine = 2-oxobutanoate + NH4(+) [RHEA:22108]

Sub-pathway: 2-oxobutanoate from pyruvate
Step 1 of 3: (R)-citramalate synthase (EC 2.3.3.21). Genes: EV645_7460 (A0A4Q7W2J1)
  pyruvate + acetyl-CoA + H2O = (3R)-citramalate + CoA + H(+) [RHEA:19045]

Sub-pathway: L-isoleucine from 2-oxobutanoate
Step 1 of 4: acetolactate synthase (EC 2.2.1.6). Genes: EV645_7451 (A0A4Q7W2G6), EV645_7450 (A0A4Q7W2I0)
  2 pyruvate + H(+) = (2S)-2-acetolactate + CO2 [RHEA:25249]
Step 2 of 4: ketol-acid reductoisomerase (NADP(+)) (EC 1.1.1.86); ketol-acid reductoisomerase [NAD(P)(+)] (EC 1.1.1.383). Genes: ilvC (EV645_7452, A0A4Q7W2W6)
  (2R)-2,3-dihydroxy-3-methylbutanoate + NADP(+) = (2S)-2-acetolactate + NADPH + H(+) [RHEA:22068]
  (2R,3R)-2,3-dihydroxy-3-methylpentanoate + NADP(+) = (S)-2-ethyl-2-hydroxy-3-oxobutanoate + NADPH + H(+) [RHEA:13493]
Step 3 of 4: dihydroxy-acid dehydratase (EC 4.2.1.9). Genes: ilvD (EV645_7449, A0A4Q7W2M9), ilvD (EV645_5261, A0A4Q7WPA7)
  (2R,3R)-2,3-dihydroxy-3-methylpentanoate = (S)-3-methyl-2-oxopentanoate + H2O [RHEA:27694]
  (2R)-2,3-dihydroxy-3-methylbutanoate = 3-methyl-2-oxobutanoate + H2O [RHEA:24809]
Step 4 of 4: branched-chain-amino-acid transaminase (EC 2.6.1.42). Genes: EV645_0780 (A0A4V2FYR3)
  L-isoleucine + 2-oxoglutarate = (S)-3-methyl-2-oxopentanoate + L-glutamate [RHEA:24801]
  L-leucine + 2-oxoglutarate = 4-methyl-2-oxopentanoate + L-glutamate [RHEA:18321]
  L-valine + 2-oxoglutarate = 3-methyl-2-oxobutanoate + L-glutamate [RHEA:24813]
Step 4 of 4: branched-chain-amino-acid transaminase (EC 2.6.1.42). Genes: EV645_7458 (A0A4Q7W3W2)
  L-isoleucine + 2-oxoglutarate = (S)-3-methyl-2-oxopentanoate + L-glutamate [RHEA:24801]
  L-valine + 2-oxoglutarate = 3-methyl-2-oxobutanoate + L-glutamate [RHEA:24813]
  L-leucine + 2-oxoglutarate = 4-methyl-2-oxopentanoate + L-glutamate [RHEA:18321]

Not placed at a step:
Other members. Genes: EV645_1707 (A0A4V2FYZ6)

Pathway: L-isoleucine biosynthesis (amino-acid biosynthesis) in Kribbella rubisoli.
